Pectin degradation in Pustulibacterium marinum

Class: Glycan metabolism. Proteins placed by automatic annotation (unreviewed entries).

Sub-pathway: 2-dehydro-3-deoxy-D-gluconate from pectin
Step 1 of 5: pectinesterase (EC 3.1.1.11). Genes: SAMN05216480_101202 (A0A1I7EUB4)
  [(1->4)-alpha-D-galacturonosyl methyl ester](n) + n H2O = [(1->4)-alpha-D-galacturonosyl](n) + n methanol + n H(+) [RHEA:22380]
Step 4 of 5: 5-dehydro-4-deoxy-D-glucuronate isomerase (EC 5.3.1.17). Genes: kduI (SAMN05216480_101218, A0A1I7EUH8)
  5-dehydro-4-deoxy-D-glucuronate = 3-deoxy-D-glycero-2,5-hexodiulosonate [RHEA:23896]
